Organism: Zea mays

Inferred computationally, by protein orthology, from the curated rice pathway; names of forms and residue numbers follow that pathway's proteins.

Steps, following the curated links (steps without a link are placed after those that make their inputs):

Step 1. O2+L-aspartate->H2O2+iminoaspartate
L-Asp [cytosol] + O2 [cytosol] → iminoaspartate [cytoplasm] + H2O2 [cytosol]
Catalysed by: LOC100279867 [cytosol], oxidoreductase activity, acting on the CH-NH2 group of donors, oxygen as acceptor (EC 1.4.3)
Where:
  L-Asp = L-aspartate(1-)
  iminoaspartate = iminoaspartic acid
Leads to: step 2

Step 2. iminoaspartate+dihydroxy-acetone-phosphate->quinolinate+H2O+phosphate
iminoaspartate [cytoplasm] + DHAP [cytosol] → 2 H2O [cytosol] + Pi [cytosol] + QUIN [cytosol]
Catalysed by: LOC103650090 [cytosol], quinolinate synthetase A activity
Where:
  DHAP = glycerone phosphate(2-)
  QUIN = quinolinate(2-)
Leads to: step 3

Step 3. Nicotinate-nucleotide pyrophosphorylase (carboxylating)
PRPP + QUIN → CO2 + PPi + NAMN
Takes place in: cytosol
Catalysed by: Zm00001d021419, nicotinate-nucleotide diphosphorylase (carboxylating) activity (EC 2.4.2.19)
Where:
  PRPP = 5-O-phosphonato-alpha-D-ribofuranosyl diphosphate(5-)
  NAMN = nicotinate D-ribonucleotide(2-)

Step 4. NAD(+) synthetase (glutamine-hydrolysing)
ATP + H2O + L-Gln + NAAD → AMP + L-Glu + NAD+ + PPi
Takes place in: cytosol
Catalysed by: LOC100501566, NAD+ synthase (glutamine-hydrolyzing) activity (EC 6.3.5.1)
Where:
  L-Gln = L-glutamine zwitterion
  NAAD = deamido-NAD(2-)
  L-Glu = L-glutamate(1-)

Genes (4): LOC100279867, LOC100501566, LOC103650090, Zm00001d021419

These steps make up the pathway: NAD biosynthesis I (from aspartate)
Plant Reactome R-ZMA-1119384

Parent pathway: Cofactor biosyntheses